L-proline biosynthesis in Tolypocladium ophioglossoides CBS 100239

Class: Amino-acid biosynthesis. Proteins placed by automatic annotation (unreviewed entries).

Sub-pathway: L-glutamate 5-semialdehyde from L-glutamate
Step 2 of 2: glutamate-5-semialdehyde dehydrogenase (EC 1.2.1.41). Genes: TOPH_03611 (A0A0L0NBV5)
  L-glutamate 5-semialdehyde + phosphate + NADP(+) = L-glutamyl 5-phosphate + NADPH + H(+) [RHEA:19541]

Sub-pathway: L-proline from L-glutamate 5-semialdehyde
Step 1 of 1: pyrroline-5-carboxylate reductase (EC 1.5.1.2). Genes: TOPH_00640 (A0A0L0NM34)
  L-proline + NADP(+) = (S)-1-pyrroline-5-carboxylate + NADPH + 2 H(+) [RHEA:14109]

Not placed at a step:
Other members. Genes: TOPH_03134 (A0A0L0ND92)
